Organism: Acetobacter fabarum. Proteins placed by automatic annotation (unreviewed entries).

Sub-pathway: lipid IV(A) from (3R)-3-hydroxytetradecanoyl-[acyl-carrier-protein] and UDP-N-acetyl-alpha-D-glucosamine
Step 2 of 6: UDP-3-O-acyl-N-acetylglucosamine deacetylase (EC 3.5.1.108). Genes: lpxC (B8X00_03365, A0A269Y2P7)
  a UDP-3-O-[(3R)-3-hydroxyacyl]-N-acetyl-alpha-D-glucosamine + H2O = a UDP-3-O-[(3R)-3-hydroxyacyl]-alpha-D-glucosamine + acetate [RHEA:67816]
Step 6 of 6: tetraacyldisaccharide 4'-kinase (EC 2.7.1.130). Genes: lpxK (B8X00_00420, A0A269Y149)
  a lipid A disaccharide + ATP = a lipid IVA + ADP + H(+) [RHEA:67840]

Pathway: lipid IV(A) biosynthesis (glycolipid biosynthesis) in Acetobacter fabarum.
